Starch and sucrose metabolism in Clostridium thermoalcaliphilum DSM 7309
Subsystem of EMBL GEMs Clostridium thermoalcaliphilum DSM 7309, a genome-scale metabolic model of Clostridium thermoalcaliphilum DSM 7309. It holds 4 reactions and 3 genes.
The model file names no subsystems; reactions are grouped by the subsystem or pathway that their identifiers have in BiGG, VMH, KEGG or MetaCyc, so a group may be only a fragment of its pathway.

reaction | equation | compartment | EC | gene rule | PMID
Beta-glucoside kinase | ATP + H2O + Cellobiose => ADP + D-Glucose 6-phosphate + D-Glucose + H+ | cytosol | - | WP_079412484.1 | -
Beta-fructofuranosidase | H2O + Alpha,alpha'-Trehalose 6-phosphate => D-Fructose + D-Glucose 6-phosphate | cytosol | - | WP_079410923.1 | -
Maltose 6  phosphate glucosidase | H2O + Maltose 6'-phosphate => D-Glucose 6-phosphate + D-Glucose | cytosol | 3.2.1.122 | WP_079410923.1 | -
Alpha glucosidase | H2O + Maltose => 2 D-Glucose | cytosol | 3.2.1.20 | WP_079411192.1 | -

Genes: WP_079412484.1, WP_079410923.1, WP_079411192.1